Photobacterium_phosphoreum_S39_bc34_testmultiplegenomes (TheMEMOLab/SalmonMicrobialGenomeAtlas_SMGA): Transport (part 2 of 2)
Organism: Photobacterium phosphoreum
147 reactions and 224 genes.
The model file names no subsystems; reactions are grouped by the subsystem or pathway that their identifiers have in BiGG, VMH, KEGG or MetaCyc, so a group may be only a fragment of its pathway.

72. D galactose transport in via proton symport (R_rxn05566)
   D-Galactose [extracellular space] + H+ [extracellular space] <=> H+ [cytosol] + D-Galactose [cytosol]
   Genes: Photobacterium_phosphoreum_S39_bc34__testmultiplegenomes.RAST.CDS.4192

73. TRANS RXNBWI 115531ce (R_rxn05578)
   Glycerol 3-phosphate [extracellular space] + H+ [extracellular space] <=> H+ [cytosol] + Glycerol 3-phosphate [cytosol]
   Genes: Photobacterium_phosphoreum_S39_bc34__testmultiplegenomes.RAST.CDS.1948

74. TRANS RXNBWI 115637cemaizeexpGLY (R_rxn05582), EC 2.A.3.1.-
   Glycine [extracellular space] + H+ [extracellular space] <=> H+ [cytosol] + Glycine [cytosol]
   Genes: unknown gene

75. L lactate reversible transport via proton symport (R_rxn05602)
   H+ [extracellular space] + L-Lactate [extracellular space] <=> H+ [cytosol] + L-Lactate [cytosol]
   Genes: Photobacterium_phosphoreum_S39_bc34__testmultiplegenomes.RAST.CDS.703

76. ATP phosphohydrolase disaccharide importing (R_rxn05608), EC 3.6.3.18
   ATP [cytosol] + H2O [cytosol] + Maltotriose [extracellular space] => H+ [cytosol] + ADP [cytosol] + Phosphate [cytosol] + Maltotriose [cytosol]
   Genes: Photobacterium_phosphoreum_S39_bc34__testmultiplegenomes.RAST.CDS.3008

77. L methionine S oxide transport via ABC system (R_rxn05613)
   ATP [cytosol] + H2O [cytosol] + L-Methionine Sulfoxide [extracellular space] => H+ [cytosol] + ADP [cytosol] + Phosphate [cytosol] + L-Methionine Sulfoxide [cytosol]
   Genes: Photobacterium_phosphoreum_S39_bc34__testmultiplegenomes.RAST.CDS.2449 and Photobacterium_phosphoreum_S39_bc34__testmultiplegenomes.RAST.CDS.2450

78. L methionine R oxide transport via ABC system (R_rxn05614)
   ATP [cytosol] + H2O [cytosol] + L-methionine-R-sulfoxide [extracellular space] => H+ [cytosol] + ADP [cytosol] + Phosphate [cytosol] + L-methionine-R-sulfoxide [cytosol]
   Genes: Photobacterium_phosphoreum_S39_bc34__testmultiplegenomes.RAST.CDS.2450 and Photobacterium_phosphoreum_S39_bc34__testmultiplegenomes.RAST.CDS.2449

79. manganese transport in via proton symport (R_rxn05618), EC 2.A.55.-.-
   H+ [extracellular space] + Manganese [extracellular space] => H+ [cytosol] + Manganese [cytosol]
   Genes: Photobacterium_phosphoreum_S39_bc34__testmultiplegenomes.RAST.CDS.3589

80. riboflavin transport in via proton symport (R_rxn05645)
   H+ [extracellular space] + Riboflavin [extracellular space] <=> H+ [cytosol] + Riboflavin [cytosol]
   Genes: unknown gene

81. Transport of succinate extracellular (R_rxn05654), EC 2.A.56.-.-
   H+ [extracellular space] + Succinate [extracellular space] <=> H+ [cytosol] + Succinate [cytosol]
   Genes: Photobacterium_phosphoreum_S39_bc34__testmultiplegenomes.RAST.CDS.775 or Photobacterium_phosphoreum_S39_bc34__testmultiplegenomes.RAST.CDS.2821 or Photobacterium_phosphoreum_S39_bc34__testmultiplegenomes.RAST.CDS.1640

82. TRANS RXNBWI 115637cemaizeexpTRP (R_rxn05663), EC 2.A.3.1.-
   H+ [extracellular space] + L-Tryptophan [extracellular space] <=> H+ [cytosol] + L-Tryptophan [cytosol]
   Genes: Photobacterium_phosphoreum_S39_bc34__testmultiplegenomes.RAST.CDS.2443

83. TRANS RXNBWI 115637cemaizeexpVAL (R_rxn05669)
   H+ [extracellular space] + L-Valine [extracellular space] <=> H+ [cytosol] + L-Valine [cytosol]
   Genes: unknown gene

84. Transport of putrescine extracellular (R_rxn05687)
   H+ [extracellular space] + Putrescine [extracellular space] => H+ [cytosol] + Putrescine [cytosol]
   Genes: Photobacterium_phosphoreum_S39_bc34__testmultiplegenomes.RAST.CDS.1918 or Photobacterium_phosphoreum_S39_bc34__testmultiplegenomes.RAST.CDS.1921 or Photobacterium_phosphoreum_S39_bc34__testmultiplegenomes.RAST.CDS.827 or Photobacterium_phosphoreum_S39_bc34__testmultiplegenomes.RAST.CDS.1915

85. Adenosylcobalamin transport via ABC system periplasm (R_rxn08070), EC 3.6.3.33
   ATP [cytosol] + H2O [cytosol] + Adenosylcobalamin [extracellular space] => H+ [cytosol] + ADP [cytosol] + Phosphate [cytosol] + Adenosylcobalamin [cytosol]
   Genes: Photobacterium_phosphoreum_S39_bc34__testmultiplegenomes.RAST.CDS.635 or Photobacterium_phosphoreum_S39_bc34__testmultiplegenomes.RAST.CDS.1430 or Photobacterium_phosphoreum_S39_bc34__testmultiplegenomes.RAST.CDS.634

86. D alanyl D alanine DalaDala transport via ABC system periplasm (R_rxn08098), EC 3.6.3.23
   ATP [cytosol] + H2O [cytosol] + D-Alanyl-D-alanine [extracellular space] => H+ [cytosol] + ADP [cytosol] + Phosphate [cytosol] + D-Alanyl-D-alanine [cytosol]
   Genes: Photobacterium_phosphoreum_S39_bc34__testmultiplegenomes.RAST.CDS.1886 or Photobacterium_phosphoreum_S39_bc34__testmultiplegenomes.RAST.CDS.1884 or Photobacterium_phosphoreum_S39_bc34__testmultiplegenomes.RAST.CDS.1883

87. ABC 5 RXNcp (R_rxn08192), EC 3.6.3.33
   ATP [cytosol] + H2O [cytosol] + Cob(I)alamin [extracellular space] => H+ [cytosol] + ADP [cytosol] + Phosphate [cytosol] + Cob(I)alamin [cytosol]
   Genes: Photobacterium_phosphoreum_S39_bc34__testmultiplegenomes.RAST.CDS.1700 or Photobacterium_phosphoreum_S39_bc34__testmultiplegenomes.RAST.CDS.1430 or Photobacterium_phosphoreum_S39_bc34__testmultiplegenomes.RAST.CDS.635 or Photobacterium_phosphoreum_S39_bc34__testmultiplegenomes.RAST.CDS.634

88. TRANS RXN 99cp (R_rxn08213)
   Choline [extracellular space] + H+ [extracellular space] <=> H+ [cytosol] + Choline [cytosol]
   Genes: Photobacterium_phosphoreum_S39_bc34__testmultiplegenomes.RAST.CDS.2895 or (Photobacterium_phosphoreum_S39_bc34__testmultiplegenomes.RAST.CDS.3125 or Photobacterium_phosphoreum_S39_bc34__testmultiplegenomes.RAST.CDS.4306 or Photobacterium_phosphoreum_S39_bc34__testmultiplegenomes.RAST.CDS.251 or Photobacterium_phosphoreum_S39_bc34__testmultiplegenomes.RAST.CDS.4090)

89. Chlorideproton antiport (R_rxn08233)
   H+ [cytosol] + 2 Chloride [extracellular space] <=> H+ [extracellular space] + 2 Chloride [cytosol]
   Genes: Photobacterium_phosphoreum_S39_bc34__testmultiplegenomes.RAST.CDS.1435

90. cobalt Co plus 2 transport via diffusion extracellular to periplasm (R_rxn08241)
   Co2+ [cytosol] <=> Co2+ [extracellular space]
   Genes: Photobacterium_phosphoreum_S39_bc34__testmultiplegenomes.RAST.CDS.3273 or Photobacterium_phosphoreum_S39_bc34__testmultiplegenomes.RAST.CDS.469

91. L carnitine outward transport H plus antiport (R_rxn08262)
   L-Carnitine [extracellular space] + H+ [extracellular space] <=> H+ [cytosol] + L-Carnitine [cytosol]
   Genes: Photobacterium_phosphoreum_S39_bc34__testmultiplegenomes.RAST.CDS.4090 or Photobacterium_phosphoreum_S39_bc34__testmultiplegenomes.RAST.CDS.251 or Photobacterium_phosphoreum_S39_bc34__testmultiplegenomes.RAST.CDS.4306 or Photobacterium_phosphoreum_S39_bc34__testmultiplegenomes.RAST.CDS.3125

92. iron II transport via diffusion extracellular to periplasm (R_rxn08475)
   Fe2+ [cytosol] <=> Fe2+ [extracellular space]
   Genes: Photobacterium_phosphoreum_S39_bc34__testmultiplegenomes.RAST.CDS.943 or Photobacterium_phosphoreum_S39_bc34__testmultiplegenomes.RAST.CDS.4253

93. hydrogen transport via diffusion extracellular to periplasm (R_rxn08691)
   Hydrogen [cytosol] <=> Hydrogen [extracellular space]
   Genes: unknown gene

94. Mercury Hg plus 2 ABC transporter periplasm (R_rxn08715)
   ATP [cytosol] + H2O [cytosol] + Mercury charged 2 [cytosol] => H+ [cytosol] + ADP [cytosol] + Phosphate [cytosol] + Mercury charged 2 [extracellular space]
   Genes: Photobacterium_phosphoreum_S39_bc34__testmultiplegenomes.RAST.CDS.2525 or Photobacterium_phosphoreum_S39_bc34__testmultiplegenomes.RAST.CDS.2866 or Photobacterium_phosphoreum_S39_bc34__testmultiplegenomes.RAST.CDS.2526

95. hydrogenase ubiquinone 8 2 protons periplasm (R_rxn08734), EC 1.18.99.1
   2 H+ [cytosol] + Hydrogen [cytosol] + Ubiquinone-8 [cytosol] => 2 H+ [extracellular space] + Ubiquinol-8 [cytosol]
   Genes: Photobacterium_phosphoreum_S39_bc34__testmultiplegenomes.RAST.CDS.3208 and Photobacterium_phosphoreum_S39_bc34__testmultiplegenomes.RAST.CDS.3209 and Photobacterium_phosphoreum_S39_bc34__testmultiplegenomes.RAST.CDS.3210 and (Photobacterium_phosphoreum_S39_bc34__testmultiplegenomes.RAST.CDS.886 or Photobacterium_phosphoreum_S39_bc34__testmultiplegenomes.RAST.CDS.1038) and Photobacterium_phosphoreum_S39_bc34__testmultiplegenomes.RAST.CDS.3211

96. maltohexaose transport via ABC system periplasm (R_rxn08869)
   ATP [cytosol] + H2O [cytosol] + Maltohexaose [extracellular space] => H+ [cytosol] + ADP [cytosol] + Phosphate [cytosol] + Maltohexaose [cytosol]
   Genes: Photobacterium_phosphoreum_S39_bc34__testmultiplegenomes.RAST.CDS.3008

97. NMN permease periplasm (R_rxn08995)
   NMN [extracellular space] <=> NMN [cytosol]
   Genes: Photobacterium_phosphoreum_S39_bc34__testmultiplegenomes.RAST.CDS.3888

98. Nitrate reductase Ubiquinol 8 periplasm (R_rxn09001), EC 1.7.99.4
   2 H+ [cytosol] + Nitrate [cytosol] + Ubiquinol-8 [cytosol] => H2O [cytosol] + 2 H+ [extracellular space] + Nitrite [cytosol] + Ubiquinone-8 [cytosol]
   Genes: (Photobacterium_phosphoreum_S39_bc34__testmultiplegenomes.RAST.CDS.1158 and Photobacterium_phosphoreum_S39_bc34__testmultiplegenomes.RAST.CDS.1157) or Photobacterium_phosphoreum_S39_bc34__testmultiplegenomes.RAST.CDS.1004

99. Nitrate reductase Menaquinol 8 periplasm (R_rxn09003)
   2 H+ [cytosol] + Nitrate [cytosol] + Menaquinol 8 [cytosol] => H2O [cytosol] + 2 H+ [extracellular space] + Nitrite [cytosol] + Menaquinone 8 [cytosol]
   Genes: Photobacterium_phosphoreum_S39_bc34__testmultiplegenomes.RAST.CDS.1004 or (Photobacterium_phosphoreum_S39_bc34__testmultiplegenomes.RAST.CDS.1001 or Photobacterium_phosphoreum_S39_bc34__testmultiplegenomes.RAST.CDS.26)

100. 3 phenylpropionate transport via proton symport reversible periplasm (R_rxn09182)
   H+ [extracellular space] + Phenylpropanoate [extracellular space] <=> H+ [cytosol] + Phenylpropanoate [cytosol]
   Genes: Photobacterium_phosphoreum_S39_bc34__testmultiplegenomes.RAST.CDS.1644 or Photobacterium_phosphoreum_S39_bc34__testmultiplegenomes.RAST.CDS.90

101. NADP transhydrogenase periplasm (R_rxn09295), EC 1.6.1.1
   2 H+ [extracellular space] + NADH [cytosol] + NADP+ [cytosol] => 2 H+ [cytosol] + NAD+ [cytosol] + NADPH [cytosol]
   Genes: Photobacterium_phosphoreum_S39_bc34__testmultiplegenomes.RAST.CDS.3567 or Photobacterium_phosphoreum_S39_bc34__testmultiplegenomes.RAST.CDS.3568 or Photobacterium_phosphoreum_S39_bc34__testmultiplegenomes.RAST.CDS.3567 or Photobacterium_phosphoreum_S39_bc34__testmultiplegenomes.RAST.CDS.1704

102. TRANS RXNBWI 115637cemaizeexpMET (R_rxn09672)
   H+ [extracellular space] + L-Methionine [extracellular space] => H+ [cytosol] + L-Methionine [cytosol]
   Genes: unknown gene

103. TRANS RXNBWI 115637cemaizeexpGLN (R_rxn09678)
   L-Glutamine [extracellular space] + H+ [extracellular space] <=> H+ [cytosol] + L-Glutamine [cytosol]
   Genes: unknown gene

104. TRANS RXNBWI 115637cemaizeexpCYS (R_rxn09690)
   L-Cysteine [extracellular space] + H+ [extracellular space] <=> H+ [cytosol] + L-Cysteine [cytosol]
   Genes: unknown gene

105. Biotin uptake (R_rxn09693)
   Biotin [extracellular space] + H+ [extracellular space] <=> H+ [cytosol] + Biotin [cytosol]
   Genes: unknown gene

106. S adenosylmethionine permease SAM3 (R_rxn09696)
   S-Adenosyl-L-methionine [extracellular space] + H+ [extracellular space] <=> H+ [cytosol] + S-Adenosyl-L-methionine [cytosol]
   Genes: unknown gene

107. cytochrome c oxidase H plus e 2 (R_rxn10043), EC 1.9.3.1
   6 H+ [cytosol] + 0.5 O2 [cytosol] + 2 Ferrocytochrome c-553 [cytosol] => H2O [cytosol] + 4 H+ [extracellular space] + 2 Ferricytochrome c-553 [cytosol]
   Genes: Photobacterium_phosphoreum_S39_bc34__testmultiplegenomes.RAST.CDS.1959 and Photobacterium_phosphoreum_S39_bc34__testmultiplegenomes.RAST.CDS.1956 and Photobacterium_phosphoreum_S39_bc34__testmultiplegenomes.RAST.CDS.1957

108. NADH dehydrogenase ubiquinone 8 35 protons (R_rxn10122), EC 1.6.5.3
   4.5 H+ [cytosol] + NADH [cytosol] + Ubiquinone-8 [cytosol] => 3.5 H+ [extracellular space] + NAD+ [cytosol] + Ubiquinol-8 [cytosol]
   Genes: Photobacterium_phosphoreum_S39_bc34__testmultiplegenomes.RAST.CDS.3929 and Photobacterium_phosphoreum_S39_bc34__testmultiplegenomes.RAST.CDS.3919 and Photobacterium_phosphoreum_S39_bc34__testmultiplegenomes.RAST.CDS.3927 and Photobacterium_phosphoreum_S39_bc34__testmultiplegenomes.RAST.CDS.3926 and Photobacterium_phosphoreum_S39_bc34__testmultiplegenomes.RAST.CDS.3922 and Photobacterium_phosphoreum_S39_bc34__testmultiplegenomes.RAST.CDS.3917 and Photobacterium_phosphoreum_S39_bc34__testmultiplegenomes.RAST.CDS.3921 and Photobacterium_phosphoreum_S39_bc34__testmultiplegenomes.RAST.CDS.3924 and Photobacterium_phosphoreum_S39_bc34__testmultiplegenomes.RAST.CDS.3918 and Photobacterium_phosphoreum_S39_bc34__testmultiplegenomes.RAST.CDS.3928 and Photobacterium_phosphoreum_S39_bc34__testmultiplegenomes.RAST.CDS.3925 and Photobacterium_phosphoreum_S39_bc34__testmultiplegenomes.RAST.CDS.3920 and Photobacterium_phosphoreum_S39_bc34__testmultiplegenomes.RAST.CDS.3923 and Photobacterium_phosphoreum_S39_bc34__testmultiplegenomes.RAST.CDS.3927

109. L asparate transport via proton symport 3 H (R_rxn10155)
   L-Aspartate [extracellular space] + 3 H+ [extracellular space] => 3 H+ [cytosol] + L-Aspartate [cytosol]
   Genes: Photobacterium_phosphoreum_S39_bc34__testmultiplegenomes.RAST.CDS.2821 or Photobacterium_phosphoreum_S39_bc34__testmultiplegenomes.RAST.CDS.1640

110. Succintate transport via proton symport 3 H (R_rxn10157)
   3 H+ [extracellular space] + Succinate [extracellular space] => 3 H+ [cytosol] + Succinate [cytosol]
   Genes: Photobacterium_phosphoreum_S39_bc34__testmultiplegenomes.RAST.CDS.2821 or Photobacterium_phosphoreum_S39_bc34__testmultiplegenomes.RAST.CDS.1640

111. Octadecanoate transport via proton symport (R_rxn10161)
   H+ [extracellular space] + Octadecanoate (n-C18:0) [extracellular space] <=> H+ [cytosol] + Octadecanoate (n-C18:0) [cytosol]
   Genes: Photobacterium_phosphoreum_S39_bc34__testmultiplegenomes.RAST.CDS.1052 or Photobacterium_phosphoreum_S39_bc34__testmultiplegenomes.RAST.CDS.1053 or Photobacterium_phosphoreum_S39_bc34__testmultiplegenomes.RAST.CDS.2750 or Photobacterium_phosphoreum_S39_bc34__testmultiplegenomes.RAST.CDS.142

112. Hexadecanoate transport via proton symport (R_rxn10162)
   H+ [extracellular space] + Hexadecanoate (n-C16:0) [extracellular space] <=> H+ [cytosol] + Hexadecanoate (n-C16:0) [cytosol]
   Genes: Photobacterium_phosphoreum_S39_bc34__testmultiplegenomes.RAST.CDS.1053 or Photobacterium_phosphoreum_S39_bc34__testmultiplegenomes.RAST.CDS.142 or Photobacterium_phosphoreum_S39_bc34__testmultiplegenomes.RAST.CDS.2750 or Photobacterium_phosphoreum_S39_bc34__testmultiplegenomes.RAST.CDS.1052

113. Tetradecanoate transport via proton symport (R_rxn10163)
   H+ [extracellular space] + Tetradecanoate (n-C14:0) [extracellular space] <=> H+ [cytosol] + Tetradecanoate (n-C14:0) [cytosol]
   Genes: Photobacterium_phosphoreum_S39_bc34__testmultiplegenomes.RAST.CDS.1052 or Photobacterium_phosphoreum_S39_bc34__testmultiplegenomes.RAST.CDS.1053 or Photobacterium_phosphoreum_S39_bc34__testmultiplegenomes.RAST.CDS.142 or Photobacterium_phosphoreum_S39_bc34__testmultiplegenomes.RAST.CDS.2750

114. Fucose 1 phosphate transport via phosphate antiport (R_rxn10188)
   2 Phosphate [cytosol] + L-Fucose 1-phosphate [extracellular space] <=> 2 Phosphate [extracellular space] + L-Fucose 1-phosphate [cytosol]
   Genes: Photobacterium_phosphoreum_S39_bc34__testmultiplegenomes.RAST.CDS.4246

115. Lead Pb plus 2 ABC transporter (R_rxn10344)
   ATP [cytosol] + H2O [cytosol] + Pb [cytosol] => H+ [cytosol] + ADP [cytosol] + Phosphate [cytosol] + Pb [extracellular space]
   Genes: Photobacterium_phosphoreum_S39_bc34__testmultiplegenomes.RAST.CDS.2525 or Photobacterium_phosphoreum_S39_bc34__testmultiplegenomes.RAST.CDS.2866 or Photobacterium_phosphoreum_S39_bc34__testmultiplegenomes.RAST.CDS.2526

116. Methane Transport (R_rxn10471)
   Methane [extracellular space] <=> Methane [cytosol]
   Genes: unknown gene

117. Methanol diffusion (R_rxn10570)
   Methanol [extracellular space] <=> Methanol [cytosol]
   Genes: unknown gene

118. phosphate ABC transporter permease protein (R_rxn11268)
   H+ [cytosol] + Diphosphate [cytosol] => H+ [extracellular space] + Diphosphate [extracellular space]
   Genes: Photobacterium_phosphoreum_S39_bc34__testmultiplegenomes.RAST.CDS.1505

119. Pyridoxal transport (R_rxn12666)
   Pyridoxal [extracellular space] <=> Pyridoxal [cytosol]
   Genes: unknown gene

120. Gly Cys ABC transporters (R_rxn12848), EC 3.A.1.5.-
   ATP [cytosol] + H2O [cytosol] + glycys [extracellular space] => H+ [cytosol] + ADP [cytosol] + Phosphate [cytosol] + glycys [cytosol]
   Genes: Photobacterium_phosphoreum_S39_bc34__testmultiplegenomes.RAST.CDS.2780 or Photobacterium_phosphoreum_S39_bc34__testmultiplegenomes.RAST.CDS.2781

121. Nitrate reductase cytochrome c type 2 protons translocated (R_rxn14427)
   3 H+ [extracellular space] + Nitrate [cytosol] + cytcr [cytosol] => H2O [cytosol] + Nitrite [cytosol] + cytcox [cytosol]
   Genes: (Photobacterium_phosphoreum_S39_bc34__testmultiplegenomes.RAST.CDS.25 or Photobacterium_phosphoreum_S39_bc34__testmultiplegenomes.RAST.CDS.1000) or Photobacterium_phosphoreum_S39_bc34__testmultiplegenomes.RAST.CDS.1157 or Photobacterium_phosphoreum_S39_bc34__testmultiplegenomes.RAST.CDS.1158 or Photobacterium_phosphoreum_S39_bc34__testmultiplegenomes.RAST.CDS.1159 or Photobacterium_phosphoreum_S39_bc34__testmultiplegenomes.RAST.CDS.1004 or (Photobacterium_phosphoreum_S39_bc34__testmultiplegenomes.RAST.CDS.1001 or Photobacterium_phosphoreum_S39_bc34__testmultiplegenomes.RAST.CDS.26)

122. ATP phosphohydrolase disaccharide importing (R_rxn18486), EC 3.6.3.18
   ATP [cytosol] + H2O [cytosol] + N,N'-diacetylchitobiose [extracellular space] => H+ [cytosol] + ADP [cytosol] + Phosphate [cytosol] + N,N'-diacetylchitobiose [cytosol]
   Genes: Photobacterium_phosphoreum_S39_bc34__testmultiplegenomes.RAST.CDS.1446 or (Photobacterium_phosphoreum_S39_bc34__testmultiplegenomes.RAST.CDS.1442 or Photobacterium_phosphoreum_S39_bc34__testmultiplegenomes.RAST.CDS.3038 or Photobacterium_phosphoreum_S39_bc34__testmultiplegenomes.RAST.CDS.3442 or Photobacterium_phosphoreum_S39_bc34__testmultiplegenomes.RAST.CDS.1441) or (Photobacterium_phosphoreum_S39_bc34__testmultiplegenomes.RAST.CDS.3037 or Photobacterium_phosphoreum_S39_bc34__testmultiplegenomes.RAST.CDS.1443) or Photobacterium_phosphoreum_S39_bc34__testmultiplegenomes.RAST.CDS.1445 or (Photobacterium_phosphoreum_S39_bc34__testmultiplegenomes.RAST.CDS.3036 or Photobacterium_phosphoreum_S39_bc34__testmultiplegenomes.RAST.CDS.1444)

123. 2 Aminoethylphosphonate transport via ABC system (R_rxn30453)
   ATP [cytosol] + H2O [cytosol] + 2 Aminoethyl phosphonate [extracellular space] => H+ [cytosol] + ADP [cytosol] + Phosphate [cytosol] + 2 Aminoethyl phosphonate [cytosol]
   Genes: Photobacterium_phosphoreum_S39_bc34__testmultiplegenomes.RAST.CDS.479

124. nonpolar amino acid transporting ATPase (R_rxn05165), EC 3.6.3.22
   ATP [cytosol] + H2O [cytosol] + L-Proline [extracellular space] => H+ [cytosol] + ADP [cytosol] + Phosphate [cytosol] + L-Proline [cytosol]
   Genes: Photobacterium_phosphoreum_S39_bc34__testmultiplegenomes.RAST.CDS.4033 or Photobacterium_phosphoreum_S39_bc34__testmultiplegenomes.RAST.CDS.4034 or Photobacterium_phosphoreum_S39_bc34__testmultiplegenomes.RAST.CDS.4035

125. Na plus Proline L symporter (R_rxn05221)
   Sodium [extracellular space] + L-Proline [extracellular space] <=> L-Proline [cytosol] + Sodium [cytosol]
   Genes: Photobacterium_phosphoreum_S39_bc34__testmultiplegenomes.RAST.CDS.3144 or Photobacterium_phosphoreum_S39_bc34__testmultiplegenomes.RAST.CDS.4241

126. TRANS RXNBWI 115637cemaizeexpPRO (R_rxn05638)
   H+ [cytosol] + L-Proline [cytosol] => H+ [extracellular space] + L-Proline [extracellular space]
   Genes: unknown gene

127. spermidine transport via ABC system (R_rxn05175), EC 3.6.3.31
   ATP [cytosol] + H2O [cytosol] + Spermidine [extracellular space] => H+ [cytosol] + ADP [cytosol] + Phosphate [cytosol] + Spermidine [cytosol]
   Genes: Photobacterium_phosphoreum_S39_bc34__testmultiplegenomes.RAST.CDS.420 or (Photobacterium_phosphoreum_S39_bc34__testmultiplegenomes.RAST.CDS.4170 or Photobacterium_phosphoreum_S39_bc34__testmultiplegenomes.RAST.CDS.421 or Photobacterium_phosphoreum_S39_bc34__testmultiplegenomes.RAST.CDS.3256) or Photobacterium_phosphoreum_S39_bc34__testmultiplegenomes.RAST.CDS.418 or Photobacterium_phosphoreum_S39_bc34__testmultiplegenomes.RAST.CDS.419

128. spermidine transport in via proton antiport (R_rxn05652)
   H+ [extracellular space] + Spermidine [cytosol] <=> H+ [cytosol] + Spermidine [extracellular space]
   Genes: unknown gene

129. TRANS RXN 187ce (R_rxn05206), EC 1.A.1.-.-
   Potassium [cytosol] => Potassium [extracellular space]
   Genes: Photobacterium_phosphoreum_S39_bc34__testmultiplegenomes.RAST.CDS.2993

130. TRANS RXN 3ce (R_rxn05595), EC 2.A.37.-.-
   H+ [extracellular space] + Potassium [extracellular space] <=> H+ [cytosol] + Potassium [cytosol]
   Genes: Photobacterium_phosphoreum_S39_bc34__testmultiplegenomes.RAST.CDS.1805 or Photobacterium_phosphoreum_S39_bc34__testmultiplegenomes.RAST.CDS.4202 or (Photobacterium_phosphoreum_S39_bc34__testmultiplegenomes.RAST.CDS.1806 or Photobacterium_phosphoreum_S39_bc34__testmultiplegenomes.RAST.CDS.1870)

131. TRANS RXNBWI 115525cemaizeexpK plus (R_rxn05596), EC 2.A.37.-.-
   H+ [extracellular space] + Potassium [cytosol] => H+ [cytosol] + Potassium [extracellular space]
   Genes: Photobacterium_phosphoreum_S39_bc34__testmultiplegenomes.RAST.CDS.2084

132. Na plus malate symporter (R_rxn05207)
   L-Malate [extracellular space] + Sodium [extracellular space] <=> L-Malate [cytosol] + Sodium [cytosol]
   Genes: Photobacterium_phosphoreum_S39_bc34__testmultiplegenomes.RAST.CDS.3505

133. Maltose permease MAL31 (R_rxn05605), EC 2.A.56.-.-
   H+ [cytosol] + L-Malate [cytosol] => H+ [extracellular space] + L-Malate [extracellular space]
   Genes: Photobacterium_phosphoreum_S39_bc34__testmultiplegenomes.RAST.CDS.2821 or Photobacterium_phosphoreum_S39_bc34__testmultiplegenomes.RAST.CDS.3505 or Photobacterium_phosphoreum_S39_bc34__testmultiplegenomes.RAST.CDS.1640

134. TRANS RXNBWI 115637cemaizeexpGLT (R_rxn05297)
   H+ [cytosol] + L-Glutamate [cytosol] => L-Glutamate [extracellular space] + H+ [extracellular space]
   Genes: Photobacterium_phosphoreum_S39_bc34__testmultiplegenomes.RAST.CDS.3024 or Photobacterium_phosphoreum_S39_bc34__testmultiplegenomes.RAST.CDS.851 or Photobacterium_phosphoreum_S39_bc34__testmultiplegenomes.RAST.CDS.2812

135. Na plus glutamate symport (R_rxn05298)
   L-Glutamate [extracellular space] + Sodium [extracellular space] <=> L-Glutamate [cytosol] + Sodium [cytosol]
   Genes: Photobacterium_phosphoreum_S39_bc34__testmultiplegenomes.RAST.CDS.2812 or Photobacterium_phosphoreum_S39_bc34__testmultiplegenomes.RAST.CDS.3024 or Photobacterium_phosphoreum_S39_bc34__testmultiplegenomes.RAST.CDS.851 or Photobacterium_phosphoreum_S39_bc34__testmultiplegenomes.RAST.CDS.61

136. TRANS RXN 261cp (R_rxn08628)
   L-Glutamate [extracellular space] + 4-Aminobutanoate [cytosol] <=> 4-Aminobutanoate [extracellular space] + L-Glutamate [cytosol]
   Genes: Photobacterium_phosphoreum_S39_bc34__testmultiplegenomes.RAST.CDS.2383 or Photobacterium_phosphoreum_S39_bc34__testmultiplegenomes.RAST.CDS.3859

137. L lysine transport out via proton antiport reversible (R_rxn05305)
   H+ [extracellular space] + L-Lysine [cytosol] <=> H+ [cytosol] + L-Lysine [extracellular space]
   Genes: Photobacterium_phosphoreum_S39_bc34__testmultiplegenomes.RAST.CDS.2521

138. LysineCadaverine antiporter periplasm (R_rxn08187)
   H+ [extracellular space] + L-Lysine [extracellular space] + 1,5-Diaminopentane [cytosol] <=> H+ [cytosol] + 1,5-Diaminopentane [extracellular space] + L-Lysine [cytosol]
   Genes: Photobacterium_phosphoreum_S39_bc34__testmultiplegenomes.RAST.CDS.1457

139. Pantothenate reversible transport via proton symport (R_rxn05308)
   H+ [cytosol] + pnto_R [cytosol] => H+ [extracellular space] + pnto_R [extracellular space]
   Genes: unknown gene

140. TRANS RXN 117cp (R_rxn09165)
   Sodium [extracellular space] + pnto_R [extracellular space] <=> pnto_R [cytosol] + Sodium [cytosol]
   Genes: Photobacterium_phosphoreum_S39_bc34__testmultiplegenomes.RAST.CDS.4276 or Photobacterium_phosphoreum_S39_bc34__testmultiplegenomes.RAST.CDS.1652

141. Copper transporting ATPase (R_rxn05528), EC 3.6.3.-, 3.6.3.4, 3.A.3.-.-
   ATP [cytosol] + H2O [cytosol] + Copper [cytosol] => H+ [cytosol] + ADP [cytosol] + Phosphate [cytosol] + Copper [extracellular space]
   Genes: Photobacterium_phosphoreum_S39_bc34__testmultiplegenomes.RAST.CDS.2526 or Photobacterium_phosphoreum_S39_bc34__testmultiplegenomes.RAST.CDS.399 or Photobacterium_phosphoreum_S39_bc34__testmultiplegenomes.RAST.CDS.2525 or Photobacterium_phosphoreum_S39_bc34__testmultiplegenomes.RAST.CDS.2866

142. Copper transport via ABC system (R_rxn10481)
   ATP [cytosol] + H2O [cytosol] + Copper [extracellular space] => H+ [cytosol] + ADP [cytosol] + Phosphate [cytosol] + Copper [cytosol]
   Genes: Photobacterium_phosphoreum_S39_bc34__testmultiplegenomes.RAST.CDS.2525 or Photobacterium_phosphoreum_S39_bc34__testmultiplegenomes.RAST.CDS.2866 or Photobacterium_phosphoreum_S39_bc34__testmultiplegenomes.RAST.CDS.2526 or Photobacterium_phosphoreum_S39_bc34__testmultiplegenomes.RAST.CDS.399

143. formate transport in via proton symport (R_rxn05559)
   Formate [extracellular space] + H+ [extracellular space] <=> H+ [cytosol] + Formate [cytosol]
   Genes: Photobacterium_phosphoreum_S39_bc34__testmultiplegenomes.RAST.CDS.2563

144. formate dehydrogenase quinone 8 2 protons (R_rxn10114), EC 1.2.2.1
   3 H+ [cytosol] + Formate [cytosol] + Ubiquinone-8 [cytosol] => 2 H+ [extracellular space] + CO2 [cytosol] + Ubiquinol-8 [cytosol]
   Genes: (Photobacterium_phosphoreum_S39_bc34__testmultiplegenomes.RAST.CDS.1283 or Photobacterium_phosphoreum_S39_bc34__testmultiplegenomes.RAST.CDS.423) and (Photobacterium_phosphoreum_S39_bc34__testmultiplegenomes.RAST.CDS.3216 or Photobacterium_phosphoreum_S39_bc34__testmultiplegenomes.RAST.CDS.3215) and (Photobacterium_phosphoreum_S39_bc34__testmultiplegenomes.RAST.CDS.1280 or Photobacterium_phosphoreum_S39_bc34__testmultiplegenomes.RAST.CDS.1281) and Photobacterium_phosphoreum_S39_bc34__testmultiplegenomes.RAST.CDS.1282

145. TRANS RXN 213ce (R_rxn27362)
   Oxalate [extracellular space] + Formate [cytosol] <=> Formate [extracellular space] + Oxalate [cytosol]
   Genes: Photobacterium_phosphoreum_S39_bc34__testmultiplegenomes.RAST.CDS.60

146. TRANS RXN 141ce (R_rxn05616), EC 1.A.35.-.-
   Magnesium [cytosol] <=> Magnesium [extracellular space]
   Genes: Photobacterium_phosphoreum_S39_bc34__testmultiplegenomes.RAST.CDS.3273 or Photobacterium_phosphoreum_S39_bc34__testmultiplegenomes.RAST.CDS.469

147. Mg2 plus importing ATPase (R_rxn08924), EC 3.6.3.2, 7.2.2.m
   ATP [cytosol] + H2O [cytosol] + Magnesium [extracellular space] => H+ [cytosol] + ADP [cytosol] + Phosphate [cytosol] + Magnesium [cytosol]
   Genes: unknown gene